# Biosynthesis of various plant secondary metabolites - Atrimonas thermophila
KEGG pathway atho00999
Organism: Atrimonas thermophila (Prokaryotes > Bacteria > Atribacterota > Atrimonas)
Projected from a reference pathway through KEGG orthologs, so not all of it need apply to this organism.
Class: Metabolism > Biosynthesis of other secondary metabolites

Reactions:
* L-Methionine => S-Adenosyl-L-methionine. Orthophosphate + Diphosphate + S-Adenosyl-L-methionine <=> ATP + L-Methionine + H2O (R00177, EC 2.5.1.6). Catalysed by S-adenosylmethionine synthetase: metK (M15_12510).
* cis-beta-D-Glucosyl-2-hydroxycinnamate => cis-2-Hydroxycinnamate. cis-beta-D-Glucosyl-2-hydroxycinnamate + H2O <=> cis-2-Hydroxycinnamate + D-Glucose (R04998, EC 3.2.1.21). Catalysed by beta-glucosidase: M15_01900, M15_03780, M15_21170.
* 3-Dehydroshikimate => 3,5-Dehydroshikimate. 3-Dehydroshikimate + NADP+ <=> 3,5-Dehydroshikimate + NADPH + H+ (R12885, EC 1.1.1.25). Catalysed by shikimate dehydrogenase: M15_06850.
